# Irak4
Organism: Mus musculus (translated from human by orthology)
Evidence: text mining, prediction, high-throughput screens or automatic expansion of pathway diagrams; not curated as such by hand
Identifier: Q8R4K2
Protein name: Interleukin-1 receptor-associated kinase 4

Text-mined or predicted regulation:
Transcription factors without a cited paper, each regulates transcription of Irak4: Ctcf, Foxa1, Spi1 [PAZAR, DoRothEA confidence D]